Organism: Populus trichocarpa
Source: PlantGSEA

Genes (1):
- Potri.006G184600

Gene set: KEGG_26S_PROTEASOME_NON-ATPASE_REGULATORY_SUBUNIT_9
26S proteasome non-ATPase regulatory subunit 9
